Organism: Xenopus laevis. Proteins placed by automatic annotation (unreviewed entries).

Sub-pathway: zymosterol from lanosterol
Step 5 of 6: 3beta-hydroxysteroid 3-dehydrogenase (EC 1.1.1.270); 17beta-estradiol 17-dehydrogenase (EC 1.1.1.62); 3beta-(or 20alpha)-hydroxysteroid dehydrogenase (EC 1.1.1.210). Genes: MGC114978 (Q498H1)
  a 3beta-hydroxysteroid + NADP(+) = a 3-oxosteroid + NADPH + H(+) [RHEA:34787]
  3-dehydro-4alpha-methylzymosterol + NADPH + H(+) = 4alpha-methylzymosterol + NADP(+) [RHEA:36379]
  4alpha-methyl-5alpha-cholest-7-en-3beta-ol + NADP(+) = 4alpha-methyl-5alpha-cholest-7-en-3-one + NADPH + H(+) [RHEA:18409]
  5alpha-cholest-8-en-3-one + NADPH + H(+) = 5alpha-cholest-8-en-3beta-ol + NADP(+) [RHEA:46852]
  17beta-estradiol + NADP(+) = estrone + NADPH + H(+) [RHEA:24616]
  4alpha-methyl-5alpha-cholest-8-en-3-one + NADPH + H(+) = 4alpha-methyl-5alpha-cholest-8-en-3beta-ol + NADP(+) [RHEA:46832]
  5alpha-androstane-3beta,17beta-diol + NADP(+) = 17beta-hydroxy-5alpha-androstan-3-one + NADPH + H(+) [RHEA:16297]
  zymosterone + NADPH + H(+) = zymosterol + NADP(+) [RHEA:33459]

Not placed at a step:
Other members. Genes: hsd17b7.S (A0A8J1KLE0)

Pathway: zymosterol biosynthesis (steroid biosynthesis) in Xenopus laevis.
